Tetrahydrofolate interconversion in Nippostrongylus brasiliensis

Class: One-carbon metabolism. Proteins placed by automatic annotation (unreviewed entries).

Other members. Genes: NBR_LOCUS1347 (A0A0N4XFP4), NBR_LOCUS5508 (A0A0N4XSK5), NBR_LOCUS20001 (A0A0N4YRX8), NBR_LOCUS20348 (A0A0N4YSX5), NBR_LOCUS22326 (A0A0N4YYK3), NBR_LOCUS14001 (A0A3P7AXP9)
